Mycobactin biosynthesis in Streptomyces vinaceus

Class: Siderophore biosynthesis. Proteins placed by automatic annotation (unreviewed entries).

Other members. Genes: CP980_08615 (A0A5J6J3P9), CP980_21550 (A0A5J6J8V7), CP980_09985 (A0A5J6JCA7), CP980_31700 (A0A5J6JES8)
